Legionella pneumophila LEG767

Carbohydrate-active enzymes of this genome, by CAZy family (locus or protein name [GenBank protein]).
Taxonomy ID: 446
Lineage: cellular organisms; Bacteria; Pseudomonadati; Pseudomonadota; Gammaproteobacteria; Legionellales; Legionellaceae; Legionella
Glycoside Hydrolases (GH) in 22 proteins; GlycosylTransferases (GT) in 23 proteins; Carbohydrate Esterases (CE) in 3 proteins; Auxiliary Activitys (AA) in 1 proteins; Carbohydrate-Binding Modules (CBM) in 6 proteins

GH3 (2): V4R06_04655 [XBZ01669.1]; V4R06_10185 [XBY99681.1]
GH5 (1): V4R06_14780 [XBZ00540.1]
GH13 (3): V4R06_07695 [XBZ02242.1]; V4R06_15205 [XBZ00614.1]; V4R06_07685 [XBZ02240.1]
GH15 (1): V4R06_01410 (LegY) [XBZ01069.1]
GH18 (2): V4R06_09800 [XBY99608.1]; V4R06_13425 [XBZ00288.1]
GH23 (1): V4R06_08345 [XBZ02368.1]
GH23+CBM50+CBM50 (1): V4R06_09830 [XBY99613.1]
GH23+CBM50+CBM50+CBM50 (1): V4R06_10515 [XBY99744.1]
GH37 (1): V4R06_12100 [XBZ00050.1]
GH73 (1): V4R06_10385 [XBY99721.1]
GH102 (2): V4R06_15115 [XBZ00598.1]; V4R06_05645 [XBZ01854.1]
GH103 (2): V4R06_12145 (MltB) [XBZ02456.1]; V4R06_02565 [XBZ01278.1]
GHnc (4): V4R06_11060 [XBY99850.1]; V4R06_10645 (LegT) [XBY99770.1]; V4R06_02465 [XBZ01259.1]; V4R06_11565 [XBY99948.1]
GT2 (6): V4R06_04980 [XBZ01731.1]; V4R06_06505 [XBZ02014.1]; V4R06_06500 [XBZ02013.1]; V4R06_11040 [XBY99846.1]; V4R06_06515 (fragment) [XBZ02422.1]; V4R06_15460 [XBZ00663.1]
GT4 (4): V4R06_07890 [XBZ02279.1]; V4R06_02405 [XBZ01248.1]; V4R06_02685 [XBZ01301.1]; V4R06_02415 [XBZ01250.1]
GT9 (1): V4R06_09440 [XBY99540.1]
GT19 (2): V4R06_02435 (LpxB) [XBZ02386.1]; V4R06_10860 (LpxB) [XBY99811.1]
GT28 (1): V4R06_06360 [XBZ01987.1]
GT30 (1): V4R06_05100 (WaaA) [XBZ01754.1]
GT32 (1): V4R06_05715 (SetA) [XBZ02415.1]
GT51 (2): V4R06_04455 [XBZ01629.1]; V4R06_07725 (PbpC) [XBZ02247.1]
GT88 (2): V4R06_11455 (Lgt3) [XBY99926.1]; V4R06_10845 [XBY99808.1]
GT119 (2): V4R06_09035 (FtsW) [XBY99462.1]; V4R06_10875 (RodA) [XBY99814.1]
GT121 (1): V4R06_04975 [XBZ01730.1]
CE4 (1): V4R06_07865 [XBZ02274.1]
CE11 (1): V4R06_09000 (LpxC) [XBY99455.1]
CEnc (1): V4R06_05085 [XBZ01751.1]
AA10+CBM73 (1): V4R06_03265 [XBZ01411.1]
CBM50 (3): V4R06_10460 [XBY99734.1]; V4R06_09460 [XBY99544.1]; V4R06_08935 [XBY99442.1]